Arginine and proline metabolism - Halarcobacter anaerophilus
KEGG pathway aana00330
Organism: Halarcobacter anaerophilus (Prokaryotes > Bacteria > Campylobacterota > Halarcobacter)
Genes are placed on KEGG's reference pathway by orthology. The organism may not use every step.
Class: Metabolism > Amino acid metabolism

Proline biosynthesis, glutamate => proline (module M00015, complete in this genome)
Step 1: L-Glutamate => L-Glutamyl 5-phosphate. ATP + L-Glutamate <=> ADP + L-Glutamyl 5-phosphate (R00239, EC 2.7.2.11). Catalysed by glutamate 5-kinase: proB (AANAER_2226).
Step 2: L-Glutamyl 5-phosphate => L-Glutamate 5-semialdehyde. L-Glutamate 5-semialdehyde + Orthophosphate + NADP+ <=> L-Glutamyl 5-phosphate + NADPH + H+ (R03313, EC 1.2.1.41). Catalysed by glutamate-5-semialdehyde dehydrogenase: proA (AANAER_0136).
Step 3: L-Glutamate 5-semialdehyde <=> (S)-1-Pyrroline-5-carboxylate. L-Glutamate 5-semialdehyde <=> (S)-1-Pyrroline-5-carboxylate + H2O (R03314). Non-enzymatic.
Step 4: (S)-1-Pyrroline-5-carboxylate <=> L-Proline. L-Proline + NADP+ <=> (S)-1-Pyrroline-5-carboxylate + NADPH + H+ (R01251, EC 1.5.1.2). Catalysed by pyrroline-5-carboxylate reductase: proC (AANAER_0758).

Proline degradation, proline => glutamate (module M00970, complete in this genome)
Step 1: L-Proline => (S)-1-Pyrroline-5-carboxylate. L-Proline + Quinone <=> (S)-1-Pyrroline-5-carboxylate + Hydroquinone (R01253, EC 1.5.5.2). Catalysed by RHH-type transcriptional regulator, proline utilization regulon repressor / proline dehydrogenase / delta 1-pyrroline-5-carboxylate dehydrogenase: putA (AANAER_2109).
Step 2: (S)-1-Pyrroline-5-carboxylate <=> L-Glutamate 5-semialdehyde. L-Glutamate 5-semialdehyde <=> (S)-1-Pyrroline-5-carboxylate + H2O (R03314). Non-enzymatic.
Step 3: L-Glutamate 5-semialdehyde => L-Glutamate. L-Glutamate 5-semialdehyde + NADP+ + H2O <=> L-Glutamate + NADPH + H+ (R13148, EC 1.2.1.88). Catalysed by RHH-type transcriptional regulator, proline utilization regulon repressor / proline dehydrogenase / delta 1-pyrroline-5-carboxylate dehydrogenase: putA.

Polyamine biosynthesis, arginine => agmatine => putrescine => spermidine (module M00133, partly present)
Step 1: L-Arginine => Agmatine. L-Arginine <=> Agmatine + CO2 (R00566, EC 4.1.1.19). Catalysed by arginine decarboxylase: speA (AANAER_1784).
Step 2: Agmatine => Putrescine. Agmatine + H2O <=> Putrescine + Urea (R01157, EC 3.5.3.11). Catalysed by agmatinase: speB (AANAER_1150).
Step 3: New starting compound: S-Adenosyl-L-methionine => S-Adenosylmethioninamine. Reaction R00178. No gene is listed for this step.
Step 4: S-Adenosylmethioninamine + Putrescine => Spermidine. S-Adenosylmethioninamine + Putrescine <=> 5'-Methylthioadenosine + Spermidine (R01920, EC 2.5.1.16). Catalysed by spermidine synthase: speE (AANAER_0223).

Further reactions
- (S)-1-Pyrroline-5-carboxylate <=> L-Proline. L-Proline + NAD+ <=> (S)-1-Pyrroline-5-carboxylate + NADH + H+ (R01248, EC 1.5.1.2). Catalysed by pyrroline-5-carboxylate reductase: proC.
- Agmatine => N1-[(S)-3-amino-3-carboxypropyl]agmatine. N1-[(S)-3-amino-3-carboxypropyl]agmatine + NADP+ + H2O <=> Agmatine + L-Aspartate 4-semialdehyde + NADPH + H+ (R13291, EC 1.5.1.55). Catalysed by carboxyaminopropylagmatine dehydrogenase: AANAER_2340.
- N1-[(S)-3-amino-3-carboxypropyl]agmatine => N1-(3-Aminopropyl)agmatine. N1-[(S)-3-amino-3-carboxypropyl]agmatine <=> N1-(3-Aminopropyl)agmatine + CO2 (R13284, EC 4.1.1.127). Catalysed by carboxyaminopropylagmatine decarboxylase: nspC (AANAER_2338).
- L-Glutamate 5-semialdehyde => L-Glutamate. L-Glutamate 5-semialdehyde + NAD+ + H2O <=> L-Glutamate + NADH + H+ (R00245, EC 1.2.1.88). Catalysed by RHH-type transcriptional regulator, proline utilization regulon repressor / proline dehydrogenase / delta 1-pyrroline-5-carboxylate dehydrogenase: putA.
- (S)-1-Pyrroline-5-carboxylate => L-Glutamate. (S)-1-Pyrroline-5-carboxylate + NAD+ + 2 H2O <=> L-Glutamate + NADH + H+ (R00707, EC 1.2.1.88). Catalysed by RHH-type transcriptional regulator, proline utilization regulon repressor / proline dehydrogenase / delta 1-pyrroline-5-carboxylate dehydrogenase: putA.
- L-1-Pyrroline-3-hydroxy-5-carboxylate => Hydroxyproline. Hydroxyproline + NAD+ <=> L-1-Pyrroline-3-hydroxy-5-carboxylate + NADH + H+ (R03291, EC 1.5.1.2). Catalysed by pyrroline-5-carboxylate reductase: proC.
- L-1-Pyrroline-3-hydroxy-5-carboxylate => Hydroxyproline. Hydroxyproline + NADP+ <=> L-1-Pyrroline-3-hydroxy-5-carboxylate + NADPH + H+ (R03293, EC 1.5.1.2). Catalysed by pyrroline-5-carboxylate reductase: proC.
- L-4-Hydroxyglutamate semialdehyde => L-erythro-4-Hydroxyglutamate. L-erythro-4-Hydroxyglutamate + NADH + H+ <=> L-4-Hydroxyglutamate semialdehyde + NAD+ + H2O (R05051, EC 1.2.1.88). Catalysed by RHH-type transcriptional regulator, proline utilization regulon repressor / proline dehydrogenase / delta 1-pyrroline-5-carboxylate dehydrogenase: putA.
- L-erythro-4-Hydroxyglutamate => (4R)-4-Hydroxy-2-oxoglutarate. L-erythro-4-Hydroxyglutamate + 2-Oxoglutarate <=> (4R)-4-Hydroxy-2-oxoglutarate + L-Glutamate (R05052, EC 2.6.1.1). Catalysed by aspartate aminotransferase: aspB (AANAER_1868).
- L-1-Pyrroline-3-hydroxy-5-carboxylate => L-erythro-4-Hydroxyglutamate. L-1-Pyrroline-3-hydroxy-5-carboxylate + NAD+ + 2 H2O <=> L-erythro-4-Hydroxyglutamate + NADH + H+ (R04444, EC 1.2.1.88). Catalysed by RHH-type transcriptional regulator, proline utilization regulon repressor / proline dehydrogenase / delta 1-pyrroline-5-carboxylate dehydrogenase: putA.
- L-1-Pyrroline-3-hydroxy-5-carboxylate => L-erythro-4-Hydroxyglutamate. L-1-Pyrroline-3-hydroxy-5-carboxylate + NADP+ + 2 H2O <=> L-erythro-4-Hydroxyglutamate + NADPH + H+ (R04445, EC 1.2.1.88). Catalysed by RHH-type transcriptional regulator, proline utilization regulon repressor / proline dehydrogenase / delta 1-pyrroline-5-carboxylate dehydrogenase: putA.
- L-Proline <=> D-Proline (R01255, EC 5.1.1.4). Catalysed by proline racemase: AANAER_1609.

Modules complete in this genome
- Proline biosynthesis, glutamate => proline (M00015)
- Proline degradation, proline => glutamate (M00970)
